L-lysine biosynthesis via AAA pathway in Lophium mytilinum

Class: Amino-acid biosynthesis. Proteins placed by automatic annotation (unreviewed entries).

Sub-pathway: L-alpha-aminoadipate from 2-oxoglutarate
Step 1 of 5: homocitrate synthase (EC 2.3.3.14). Genes: BU16DRAFT_463843 (A0A6A6QR97)
  acetyl-CoA + 2-oxoglutarate + H2O = (2R)-homocitrate + CoA + H(+) [RHEA:12929]
Step 3 of 5: homoaconitate hydratase (EC 4.2.1.36). Genes: BU16DRAFT_621225 (A0A6A6QIA6)
  (2R,3S)-homoisocitrate = cis-homoaconitate + H2O [RHEA:15485]

Sub-pathway: L-lysine from L-alpha-aminoadipate (fungal route)
Step 1 of 3: L-aminoadipate-semialdehyde dehydrogenase (EC 1.2.1.31); L-2-aminoadipate reductase (EC 1.2.1.95). Genes: BU16DRAFT_482555 (A0A6A6R113)
  (S)-2-amino-6-oxohexanoate + NADP(+) + H2O = L-2-aminoadipate + NADPH + 2 H(+) [RHEA:12304]
  (S)-2-amino-6-oxohexanoate + AMP + diphosphate + NADP(+) = L-2-aminoadipate + NADPH + ATP + H(+) [RHEA:46936]
  (S)-2-amino-6-oxohexanoate + NAD(+) + H2O = L-2-aminoadipate + NADH + 2 H(+) [RHEA:12308]
Step 3 of 3: saccharopine dehydrogenase (NAD(+), L-lysine-forming) (EC 1.5.1.7). Genes: BU16DRAFT_546082 (A0A6A6RGS3)
  L-saccharopine + NAD(+) + H2O = L-lysine + 2-oxoglutarate + NADH + H(+) [RHEA:12440]
